Gut microbiome atlas model msp_0580: Fatty acid elongation
Organism: unclassified Fusobacterium (metagenomic species pangenome msp_0580)
8 reactions.
The model file names no subsystems; reactions are grouped by the subsystem or pathway that their identifiers have in BiGG, VMH, KEGG or MetaCyc, so a group may be only a fragment of its pathway.

- CoA + 3-Oxohexanoyl-CoA → Acetyl-CoA + Butyryl-CoA in the cytosol. Acetyl-CoA:acetyl-CoA C-acetyltransferase (EC 2.3.1.9, 2.3.1.16), no gene assigned.
- (S)-3-Hydroxydodecanoyl-CoA ⇌ H2O + (2E)-Dodecenoyl-CoA in the cytosol. (S)-3-Hydroxydodecanoyl-CoA hydro-lyase (EC 4.2.1.17, 4.2.1.74), no gene assigned.
- (S)-3-Hydroxyhexadecanoyl-CoA ⇌ H2O + (2E)-Hexadecenoyl-CoA in the cytosol. (S)-3-Hydroxyhexadecanoyl-CoA hydro-lyase (EC 4.2.1.17, 4.2.1.74), no gene assigned.
- (S)-3-Hydroxytetradecanoyl-CoA ⇌ H2O + (2E)-Tetradecenoyl-CoA in the cytosol. (S)-3-Hydroxytetradecanoyl-CoA hydro-lyase (EC 4.2.1.17, 4.2.1.74), no gene assigned.
- (S)-Hydroxydecanoyl-CoA ⇌ H2O + (2E)-Decenoyl-CoA in the cytosol. (S)-Hydroxydecanoyl-CoA hydro-lyase (EC 4.2.1.17, 4.2.1.74), no gene assigned.
- (S)-Hydroxyoctanoyl-CoA ⇌ H2O + (2E)-Octenoyl-CoA in the cytosol. (S)-Hydroxyoctanoyl-CoA hydro-lyase (EC 4.2.1.17, 4.2.1.74), no gene assigned.
- (S)-Hydroxyhexanoyl-CoA ⇌ H2O + (2E)-Hexenoyl-CoA in the cytosol. (S)-Hydroxyhexanoyl-CoA hydro-lyase (EC 4.2.1.17, 4.2.1.74), no gene assigned.
- NADPH + H+ + 3-Oxoacyl-CoA → NADP + (R)-3-Hydroxyacyl-CoA in the cytosol. (3R)-3-Hydroxyacyl-CoA:NADP+ oxidoreductase (EC 1.1.1.36), no gene assigned.